One subsystem of EMBL GEMs Starkeya novella DSM 506, a genome-scale metabolic model of Starkeya novella DSM 506: 69 reactions and 4 genes.
The model file names no subsystems; reactions are grouped by the subsystem or pathway that their identifiers have in BiGG, VMH, KEGG or MetaCyc, so a group may be only a fragment of its pathway.

1. 3 hydroxyphenylacetic acid transport via diffusion extracellular to periplasm
   3 Hydroxyphenylacetic acid [extracellular space] ⇌ 3 Hydroxyphenylacetic acid [periplasm]
   Genes: WP_081440919.1

2. LalaDgluMdap (tripeptide) transport via diffusion (extracellular to periplasm)
   L-alanine-D-glutamate-meso-2,6-diaminoheptanedioate [extracellular space] ⇌ L-alanine-D-glutamate-meso-2,6-diaminoheptanedioate [periplasm]

3. LalaDgluMdapDala (pentapeptide) transport via diffusion (extracellular to periplasm)
   L-alanine-D-glutamate-meso-2,6-diaminoheptanedioate-D-alanine [extracellular space] ⇌ L-alanine-D-glutamate-meso-2,6-diaminoheptanedioate-D-alanine [periplasm]

4. Acetate transport via diffusion (extracellular to periplasm)
   Acetate [extracellular space] ⇌ Acetate [periplasm]
   Genes: WP_013166424.1

5. Agmatine transport via diffusion (extracellular to periplasm)
   Agmatine [extracellular space] ⇌ Agmatine [periplasm]

6. Arsenite transport via diffusion (extracellular to periplasm)
   Arsenite [extracellular space] ⇌ Arsenite [periplasm]

7. L-aspartate transport via diffusion (extracellular to periplasm)
   L-Aspartate [extracellular space] ⇌ L-Aspartate [periplasm]

8. Butanesulfonate transport via diffusion (extracellular to periplasm)
   Butanesulfonate [extracellular space] ⇌ Butanesulfonate [periplasm]
   Genes: WP_013166424.1

9. Calcium (Ca+2) transport via diffusion (extracellular to periplasm), EC 3.6.3.8
   Calcium [extracellular space] ⇌ Calcium [periplasm]
   Genes: WP_013166424.1

10. Cadmium (Cd+2) transport via diffusion (extracellular to periplasm)
   Cadmium [extracellular space] ⇌ Cadmium [periplasm]
   Genes: WP_013166424.1

11. L-Cysteinylglycine transport via diffusion (extracellular to periplasm)
   Cys-Gly [extracellular space] ⇌ Cys-Gly [periplasm]

12. Choline transport via diffusion (extracellular to periplasm)
   Choline [extracellular space] ⇌ Choline [periplasm]

13. Chloride (Cl-1) transport via diffusion (extracellular to periplasm)
   Chloride [extracellular space] ⇌ Chloride [periplasm]
   Genes: WP_013166424.1

14. CO2 transport via diffusion (extracellular to periplasm)
   CO2 [extracellular space] ⇌ CO2 [periplasm]
   Genes: WP_013166424.1

15. Cobalt (Co+2) transport via diffusion (extracellular to periplasm)
   Co2+ [extracellular space] ⇌ Co2+ [periplasm]
   Genes: WP_013166424.1

16. Copper (Cu+2) transport via diffusion (extracellular to periplasm)
   Cu2+ [extracellular space] ⇌ Cu2+ [periplasm]
   Genes: WP_013166424.1

17. Copper (Cu+1) transport via diffusion (extracellular to periplasm)
   Cu+ [extracellular space] ⇌ Cu+ [periplasm]
   Genes: WP_013166424.1

18. D-arabinose transport via diffusion (extracellular to periplasm)
   D Arabinose [extracellular space] ⇌ D Arabinose [periplasm]
   Genes: WP_081440919.1

19. D-lactate transport via diffusion (extracellular to periplasm)
   D-Lactate [extracellular space] ⇌ D-Lactate [periplasm]

20. Ethanesulfonate transport via diffusion (extracellular to periplasm)
   Ethanesulfonate [extracellular space] ⇌ Ethanesulfonate [periplasm]
   Genes: WP_013166424.1

21. Ethanol transport via diffusion (extracellular to periplasm)
   Ethanol [extracellular space] ⇌ Ethanol [periplasm]
   Genes: WP_013166424.1

22. Iron (II) transport via diffusion (extracellular to periplasm)
   Fe2+ [extracellular space] ⇌ Fe2+ [periplasm]
   Genes: WP_013166424.1

23. Iron (III) transport via diffusion (extracellular to periplasm)
   Fe3+ [extracellular space] ⇌ Fe3+ [periplasm]
   Genes: WP_013166424.1

24. Formate transport via diffusion (extracellular to periplasm)
   Formate [extracellular space] ⇌ Formate [periplasm]
   Genes: WP_013166424.1

25. Beta D-galactose transport via diffusion (extracellular to periplasm)
   Beta D-Galactose [extracellular space] ⇌ Beta D-Galactose [periplasm]

26. D-glucuronat transport via diffusion (extracellular to periplasm)
   D-Glucuronate [extracellular space] ⇌ D-Glucuronate [periplasm]
   Genes: WP_013166424.1

27. Glycine betaine transport via diffusion (extracellular to periplasm)
   Glycine betaine [extracellular space] ⇌ Glycine betaine [periplasm]

28. Glycerol transport via diffusion (extracellular to periplasm)
   Glycerol [extracellular space] ⇌ Glycerol [periplasm]
   Genes: WP_013166424.1

29. Glycine transport via diffusion (extracellular to periplasm)
   Glycine [extracellular space] ⇌ Glycine [periplasm]

30. Glutathione transport via diffusion (extracellular to periplasm)
   Reduced glutathione [extracellular space] ⇌ Reduced glutathione [periplasm]

31. H2O transport via diffusion (extracellular to periplasm)
   H2O [extracellular space] ⇌ H2O [periplasm]
   Genes: WP_013166424.1 or WP_013167816.1 or WP_013167842.1 (can also be spontaneous)

32. Hydrogen transport via diffusion (extracellular to periplasm)
   H2 [extracellular space] ⇌ H2 [periplasm]
   Genes: WP_013166424.1

33. Mercury (Hg+2) transport via diffusion (extracellular to periplasm)
   Hg2+ [extracellular space] ⇌ Hg2+ [periplasm]

34. L-histidine transport via diffusion (extracellular to periplasm)
   L-Histidine [extracellular space] ⇌ L-Histidine [periplasm]

35. Proton transport via diffusion (extracellular to periplasm)
   H+ [extracellular space] ⇌ H+ [periplasm]
   Genes: WP_013166424.1

36. Hypoxanthine transport via diffusion (extracellular to periplasm)
   Hypoxanthine [extracellular space] ⇌ Hypoxanthine [periplasm]
   Genes: WP_013166424.1

37. L-isoleucine transport via diffusion (extracellular to periplasm)
   L-Isoleucine [extracellular space] ⇌ L-Isoleucine [periplasm]
   Genes: WP_013166424.1

38. Isethionate transport via diffusion (extracellular to periplasm)
   Isethionic acid [extracellular space] ⇌ Isethionic acid [periplasm]
   Genes: WP_013166424.1

39. Potassium transport via diffusion (extracellular to periplasm)
   Potassium [extracellular space] ⇌ Potassium [periplasm]
   Genes: WP_013166424.1

40. L-leucine transport via diffusion (extracellular to periplasm)
   L-Leucine [extracellular space] ⇌ L-Leucine [periplasm]
   Genes: WP_013166424.1

41. L-lactate transport via diffusion (extracellular to periplasm)
   L-Lactate [extracellular space] ⇌ L-Lactate [periplasm]

42. L-lysine transport via diffusion (extracellular to periplasm)
   L-Lysine [extracellular space] ⇌ L-Lysine [periplasm]
   Genes: WP_013166424.1

43. Methanol transport via diffusion (extracellular to periplasm)
   Methanol [extracellular space] ⇌ Methanol [periplasm]
   Genes: WP_013166424.1

44. L-methionine transport via diffusion (extracellular to periplasm)
   L-Methionine [extracellular space] ⇌ L-Methionine [periplasm]

45. Magnesium (Mg+2) transport via diffusion (extracellular to periplasm)
   Magnesium [extracellular space] ⇌ Magnesium [periplasm]
   Genes: WP_013166424.1

46. Manganese (Mn+2) transport via diffusion (extracellular to periplasm)
   Mn2+ [extracellular space] ⇌ Mn2+ [periplasm]
   Genes: WP_013166424.1

47. Molybdate transport via diffusion (extracellular to periplasm)
   Molybdate [extracellular space] ⇌ Molybdate [periplasm]
   Genes: WP_013166424.1

48. Methanesulfonate transport via diffusion (extracellular to periplasm)
   Methanesulfonate [extracellular space] ⇌ Methanesulfonate [periplasm]
   Genes: WP_013166424.1

49. Sodium transport via diffusion (extracellular to periplasm)
   Sodium [extracellular space] ⇌ Sodium [periplasm]
   Genes: WP_013166424.1

50. Ammonia transport via diffusion (extracellular to periplasm)
   Ammonium [extracellular space] ⇌ Ammonium [periplasm]
   Genes: WP_013166424.1 (can also be spontaneous)

51. Nickel transport via diffusion (extracellular to periplasm)
   Nickel [extracellular space] ⇌ Nickel [periplasm]
   Genes: WP_013166424.1

52. Nitrite transport via diffusion (extracellular to periplasm)
   Nitrite [extracellular space] ⇌ Nitrite [periplasm]
   Genes: WP_013166424.1

53. Nitrate transport via diffusion (extracellular to periplasm)
   Nitrate [extracellular space] ⇌ Nitrate [periplasm]
   Genes: WP_013166424.1

54. Phosphate transport via diffusion (extracellular to periplasm)
   Phosphate [extracellular space] ⇌ Phosphate [periplasm]
   Genes: WP_013166424.1

55. Propionate transport via diffusion
   Propionate (n-C3:0) [extracellular space] ⇌ Propionate (n-C3:0) [periplasm]
   Genes: WP_013166424.1

56. 3-phenylpropionate transport via diffusion (extracellular to periplasm)
   Phenylpropanoate [extracellular space] ⇌ Phenylpropanoate [periplasm]

57. L-Prolinylglycine transport via diffusion (extracellular to periplasm)
   L-Prolinylglycine [extracellular space] ⇌ L-Prolinylglycine [periplasm]

58. Pyruvate transport via diffusion (extracellular to periplasm)
   Pyruvate [extracellular space] ⇌ Pyruvate [periplasm]
   Genes: WP_013166424.1

59. Ribose transport via diffusion (extracellular to periplasm)
   D-Ribose [extracellular space] ⇌ D-Ribose [periplasm]

60. Shikimate transport via diffusion (extracellular to periplasm)
   Shikimate [extracellular space] ⇌ Shikimate [periplasm]

61. Sulfite transport via diffusion (extracellular to periplasm)
   Sulfite [extracellular space] ⇌ Sulfite [periplasm]
   Genes: WP_013166424.1

62. Sulfate transport via diffusion (extracellular to periplasm)
   Sulfate [extracellular space] ⇌ Sulfate [periplasm]
   Genes: WP_013166424.1

63. Spermidine transport via diffusion (extracellular to periplasm)
   Spermidine [extracellular space] ⇌ Spermidine [periplasm]

64. Sulfoaceate transport via diffusion (extracellular to periplasm)
   Sulfoacetate [extracellular space] ⇌ Sulfoacetate [periplasm]
   Genes: WP_013166424.1

65. Taurine transport via diffusion (extracellular to periplasm)
   Taurine [extracellular space] ⇌ Taurine [periplasm]
   Genes: WP_013166424.1

66. Thiosulfate transport via diffusion (extracellular to periplasm)
   Thiosulfate [extracellular space] ⇌ Thiosulfate [periplasm]
   Genes: WP_013166424.1

67. L-valine transport via diffusion (extracellular to periplasm)
   L-Valine [extracellular space] ⇌ L-Valine [periplasm]
   Genes: WP_013166424.1

68. D-xylose transport via diffusion (extracellular to periplasm)
   D-Xylose [extracellular space] ⇌ D-Xylose [periplasm]

69. Zinc (Zn+2) transport via diffusion (extracellular to periplasm)
   Zinc [extracellular space] ⇌ Zinc [periplasm]
   Genes: WP_013166424.1

Genes: WP_081440919.1, WP_013166424.1, WP_013167816.1, WP_013167842.1

Subsystem: Transport, Outer Membrane Porin